Nitrotoluene degradation in unclassified Ruminococcaceae (metagenomic species pangenome msp_1039)
Subsystem of Gut microbiome atlas model msp_1039, a genome-scale metabolic model of unclassified Ruminococcaceae (metagenomic species pangenome msp_1039). It holds 3 reactions.
The model file names no subsystems; reactions are grouped by the subsystem or pathway that their identifiers have in BiGG, VMH, KEGG or MetaCyc, so a group may be only a fragment of its pathway.

- 2 NADPH + 2 H+ + Trinitrotoluene -> H2O + 2 NADP + 4-Hydroxylamino-2,6-dinitrotoluene in the cytosol. rxn07804 (EC 1.-.-.-), no gene assigned.
- 2 NADH + 2 H+ + Trinitrotoluene -> H2O + 2 NAD + 4-Hydroxylamino-2,6-dinitrotoluene in the cytosol. rxn07807 (EC 1.-.-.-), no gene assigned.
- 2 NADH + 2 H+ + Trinitrotoluene <-> H2O + 2 NAD + 2-Hydroxylamino-4,6-dinitrotoluene in the cytosol. rxn07832 (EC 1.-.-.-), no gene assigned.